164.5 (emmamglass/ProbioticsAndWomensHealth): Fatty acid biosynthesis
Organism: Treponema pectinovorum
35 reactions and 11 genes.
The model file names no subsystems; reactions are grouped by the subsystem or pathway that their identifiers have in BiGG, VMH, KEGG or MetaCyc, so a group may be only a fragment of its pathway.
Identifiers like tbe:Trebr_0972 are KEGG genes, often of other species, which seem to stand in for this genome's matching genes.

- Palmitate + ATP + CoA → Palmitoyl-CoA + PPi + AMP + H+ in the cytosol. Acyl-Coenzyme A Ligase (EC 6.2.1.3), encoded by tbe:Trebr_0972 or pih:UB51_18945 or tbe:Trebr_2326 or tbe:Trebr_1883.
- CoA + H+ + hexadecanoyl-acp ⇌ Palmitoyl-CoA + ACP in the cytosol. [Acyl-Carrier-Protein] Acetyltransferase, no gene assigned.
- H+ + Malonyl-CoA + ACP ⇌ Malonyl-acyl-carrierprotein- + CoA in the cytosol. FabD (EC 2.3.1.39, 2.3.1.85, 2.3.1.86), encoded by tsu:Tresu_0405.
- Butyryl-ACP + Malonyl-acyl-carrierprotein- ⇌ 3-Oxohexanoyl-[acp] + CO2 + ACP in the cytosol. 3-oxo-hexanoyl-[acyl-carrier protein] synthase (EC 2.3.1.179, 2.3.1.180, 2.3.1.41), encoded by tsu:Tresu_0407.
- NADP + D-3-Hydroxyhexanoyl-[acp] ⇌ NADPH + 3-Oxohexanoyl-[acp] in the cytosol. 3-Hydroxyhexanoyl-[Acyl-Carrier Protein] Reductase (EC 1.1.1.100, 2.3.1.85, 2.3.1.86), encoded by mro:MROS_1987 or tsu:Tresu_0406.
- Myristoyl-ACP + Malonyl-acyl-carrierprotein- ⇌ 3-oxohexadecanoyl-acp + CO2 + ACP in the cytosol. 3-oxoacyl-[acyl-carrier-protein] synthase (EC 2.3.1.179, 2.3.1.180, 2.3.1.41), encoded by tsu:Tresu_0407.
- NADP + 2 H+ + R-3-hydroxypalmitoyl-acyl-carrierprotein- ⇌ NADPH + 3-oxohexadecanoyl-acp in the cytosol. (3R)-3-Hydroxypalmitoyl-[acyl-carrier-protein]:NADP+ oxidoreductase (EC 1.1.1.100, 2.3.1.85, 2.3.1.86), encoded by mro:MROS_1987 or tsu:Tresu_0406.
- Octanoyl-ACP + Malonyl-acyl-carrierprotein- ⇌ 3-oxodecanoyl-acp + CO2 + ACP in the cytosol. 3-oxo-decanoyl-[acyl-carrier protein] synthase (EC 2.3.1.179, 2.3.1.180, 2.3.1.41), encoded by tsu:Tresu_0407.
- NADP + (R)-3-Hydroxydecanoyl-[acyl-carrier protein] ⇌ NADPH + H+ + 3-oxodecanoyl-acp in the cytosol. (3R)-3-Hydroxydecanoyl-[acyl-carrier-protein]:NADP+ oxidoreductase (EC 1.1.1.100, 2.3.1.85, 2.3.1.86), encoded by mro:MROS_1987 or tsu:Tresu_0406.
- Dodecanoyl-ACP + Malonyl-acyl-carrierprotein- ⇌ 3-oxotetradecanoyl-acp + CO2 + ACP in the cytosol. Beta-Ketoacyl-Acp Synthetase (EC 2.3.1.179, 2.3.1.180, 2.3.1.41), encoded by tsu:Tresu_0407.
- NADP + HMA ⇌ NADPH + 3-oxotetradecanoyl-acp in the cytosol. 3-Oxo-Meristoyl-[Acyl-Carrier Protein] Reductase (EC 1.1.1.100, 2.3.1.85, 2.3.1.86), encoded by mro:MROS_1987 or tsu:Tresu_0406.
- Hexanoyl-ACP + H+ + Malonyl-acyl-carrierprotein- ⇌ 3-oxooctanoyl-acp + CO2 + ACP in the cytosol. 3-oxo-octanoyl-[acyl-carrier protein] synthase (EC 2.3.1.179, 2.3.1.180, 2.3.1.41), encoded by tsu:Tresu_0407.
- NADP + (R)-3-Hydroxyoctanoyl-[acyl-carrier protein] ⇌ NADPH + H+ + 3-oxooctanoyl-acp in the cytosol. (3R)-3-Hydroxyoctanoyl-[acyl-carrier-protein]:NADP+ oxidoreductase (EC 1.1.1.100, 2.3.1.85, 2.3.1.86), encoded by mro:MROS_1987 or tsu:Tresu_0406.
- Acetyl-ACP + Malonyl-acyl-carrierprotein- ⇌ Acetoacetyl-ACP + CO2 + ACP in the cytosol. Acetoacetyl-[Acyl-Carrier Protein] Synthase (EC 2.3.1.179, 2.3.1.180, 2.3.1.41), encoded by tsu:Tresu_0407.
- NADP + (R)-3-Hydroxybutanoyl-[acyl-carrier protein] ⇌ NADPH + Acetoacetyl-ACP in the cytosol. (3R)-3-Hydroxybutanoyl-[acyl-carrier protein]:NADP+ oxidoreductase (EC 1.1.1.100, 2.3.1.85, 2.3.1.86), encoded by mro:MROS_1987 or tsu:Tresu_0406.
- Decanoyl-ACP + Malonyl-acyl-carrierprotein- ⇌ 3-oxododecanoyl-acp + CO2 + ACP in the cytosol. 3-oxo-dodecanoyl-[acyl-carrier protein] synthase (EC 2.3.1.179, 2.3.1.180, 2.3.1.41), encoded by tsu:Tresu_0407.
- NADP + D-3-Hydroxydodecanoyl-[acp] ⇌ NADPH + 3-oxododecanoyl-acp in the cytosol. 3-Oxo-Dodecanoyl-[Acyl-Carrier Protein] Reductase (EC 1.1.1.100, 2.3.1.85, 2.3.1.86), encoded by mro:MROS_1987 or tsu:Tresu_0406.
- hexadecanoyl-acp + H+ + Malonyl-acyl-carrierprotein- ⇌ 3-Oxostearoyl-[acp] + CO2 + ACP in the cytosol. 3-Oxoacyl-[Acyl-Carrier-Protein] Synthase Homolog (EC 2.3.1.-, 2.3.1.179, 2.3.1.41), encoded by tsu:Tresu_0407.
- H2O + Octanoyl-ACP ⇌ octanoate + H+ + ACP in the cytosol. Fatty-Acyl-Acp Hydrolase (N-C8:0) (EC 3.1.2.-, 3.1.2.14), encoded by tsu:Tresu_0635.
- H2O + Decanoyl-ACP ⇌ Decanoate + H+ + ACP in the cytosol. Fatty-Acyl-Acp Hydrolase (N-C10:0) (EC 3.1.2.-, 3.1.2.14), encoded by tsu:Tresu_0635.
- H2O + Dodecanoyl-ACP ⇌ ddca + H+ + ACP in the cytosol. 3.1.2.21-RXN (EC 3.1.2.14), encoded by tsu:Tresu_0635.
- (R)-3-Hydroxyoctanoyl-[acyl-carrier protein] ⇌ (2E)-Octenoyl-[acp] + H2O in the cytosol. Fatty-Acid Synthase (EC 2.3.1.85, 2.3.1.86, 4.2.1.58), encoded by tsu:Tresu_0408.
- NAD + Octanoyl-ACP ⇌ NADH + H+ + (2E)-Octenoyl-[acp] in the cytosol. Trans Oct-2-Enoyl-[Acp] Reductase (EC 1.3.1.9, 2.3.1.86), encoded by tsu:Tresu_0174.
- D-3-Hydroxyhexanoyl-[acp] ⇌ (2E)-Hexenoyl-[acp] + H2O in the cytosol. Fatty-Acid Synthase (EC 2.3.1.85, 2.3.1.86, 4.2.1.58), encoded by tsu:Tresu_0408.
- NAD + Hexanoyl-ACP ⇌ NADH + H+ + (2E)-Hexenoyl-[acp] in the cytosol. Trans Hex-2-Enoyl-[Acp]-Reductase (EC 1.3.1.9, 2.3.1.86), encoded by tsu:Tresu_0174.
- (R)-3-Hydroxydecanoyl-[acyl-carrier protein] ⇌ (2E)-Decenoyl-[acp] + H2O + H+ in the cytosol. Fatty-Acid Synthase (EC 2.3.1.85, 2.3.1.86, 4.2.1.58), encoded by tsu:Tresu_0408.
- NAD + Decanoyl-ACP ⇌ NADH + 2 H+ + (2E)-Decenoyl-[acp] in the cytosol. 2enoyl-acp reductase (c10:0) (EC 1.3.1.9, 2.3.1.86), encoded by tsu:Tresu_0174.
- (R)-3-Hydroxybutanoyl-[acyl-carrier protein] ⇌ But-2-enoyl-[acyl-carrier protein] + H2O in the cytosol. Crotonoyl-[Acyl-Carrier-Protein] Hydratase (EC 4.2.1.58), encoded by tsu:Tresu_0408.
- NAD + Butyryl-ACP ⇌ NADH + 2 H+ + But-2-enoyl-[acyl-carrier protein] in the cytosol. 2enoyl-acp reductase (c4:0) (EC 1.3.1.9, 2.3.1.86), encoded by tsu:Tresu_0174.
- D-3-Hydroxydodecanoyl-[acp] ⇌ (2E)-Dodecenoyl-[acp] + H2O in the cytosol. Fatty-Acid Synthase (EC 2.3.1.85, 2.3.1.86, 4.2.1.58), encoded by tsu:Tresu_0408.
- NAD + Dodecanoyl-ACP ⇌ NADH + 2 H+ + (2E)-Dodecenoyl-[acp] in the cytosol. Trans Dodec-2-Enoyl-[Acp] Reductase (EC 1.3.1.9, 2.3.1.86), encoded by tsu:Tresu_0174.
- HMA ⇌ (2E)-Tetradecenoyl-[acp] + H2O in the cytosol. Fatty-Acid Synthase (EC 2.3.1.85, 2.3.1.86, 4.2.1.59), encoded by tsu:Tresu_0408.
- NAD + Myristoyl-ACP ⇌ NADH + 2 H+ + (2E)-Tetradecenoyl-[acp] in the cytosol. C-acyltransferase(decarboxylating, oxoacyl- and enoyl-reducing) (EC 1.3.1.9, 2.3.1.86), encoded by tsu:Tresu_0174.
- R-3-hydroxypalmitoyl-acyl-carrierprotein- + 2 H+ ⇌ (2E)-Hexadecenoyl-[acp] + H2O in the cytosol. Fatty-Acid Synthase (EC 2.3.1.85, 2.3.1.86, 4.2.1.61), encoded by tsu:Tresu_0408.
- NAD + hexadecanoyl-acp ⇌ NADH + H+ + (2E)-Hexadecenoyl-[acp] in the cytosol. 2enoyl-acp reductase (c16:0) (EC 1.3.1.9, 2.3.1.86), encoded by tsu:Tresu_0174.

Genes: tsu:Tresu_0405, tsu:Tresu_0407, tbe:Trebr_0972, pih:UB51_18945, tbe:Trebr_2326, tbe:Trebr_1883, tsu:Tresu_0635, tsu:Tresu_0408, mro:MROS_1987, tsu:Tresu_0406, tsu:Tresu_0174